Pentose and glucuronate interconversions - Pseudomonas wayambapalatensis
KEGG pathway pwy00040
Organism: Pseudomonas wayambapalatensis (Prokaryotes > Bacteria > other Gammaproteobacteria > Pseudomonas)
Derived from the reference map by orthology, which does not show that the pathway is active here.
Class: Metabolism > Carbohydrate metabolism

Reactions
* UDP-glucose <=> UDP-glucuronate. UDP-glucose + H2O + 2 NAD+ <=> UDP-glucuronate + 2 NADH + 2 H+ (R00286, EC 1.1.1.22). Catalysed by UDPglucose 6-dehydrogenase: HU734_010675, HU734_015440.
* D-Xylulose <=> D-Xylulose 5-phosphate. ATP + D-Xylulose <=> ADP + D-Xylulose 5-phosphate (R01639, EC 2.7.1.17). Catalysed by xylulokinase: xylB (HU734_003160).
* D-Glucose 1-phosphate => UDP-glucose. UTP + D-Glucose 1-phosphate <=> Diphosphate + UDP-glucose (R00289, EC 2.7.7.9). Catalysed by UTP--glucose-1-phosphate uridylyltransferase: galU (HU734_010680).
* 2,5-Dioxopentanoate => 2-Oxoglutarate. 2,5-Dioxopentanoate + NADP+ + H2O <=> 2-Oxoglutarate + NADPH + H+ (R00264, EC 1.2.1.26). Catalysed by 2,5-dioxopentanoate dehydrogenase: HU734_012470, HU734_016065.
* D-Ribulose 1-phosphate <=> Glycerone phosphate + Glycolaldehyde (R12696, EC 4.1.2.17). Catalysed by L-fuculose-phosphate aldolase: HU734_014365.
